Riboflavin/FAD biosynthesis in Laceyella sacchari FBKL4.010

Genome GCA_002893785.1 (Bacilli); 8 of 12 orthologous groups present.

- ribA, GTP cyclohydrolase II (COG0807; EC 3.5.4.25): C1X05_06955 (AUS08600.1, 397 aa)
  GTP + 4 H2O = 2,5-diamino-6-hydroxy-4-(5-phosphoribosylamino)-pyrimidine + formate + 2 phosphate + 3 H(+)
- ArfB, 2-amino-5-formylamino-6-ribosylaminopyrimidin-4-one 5'-monophosphate deformylase (COG1402; EC 3.5.1.102): C1X05_10480 (AUS09208.1, 234 aa)
  2-amino-5-formylamino-6-(5-phospho-D-ribosylamino)pyrimidin-4(3H)-one + H2O = 2,5-diamino-6-(1-D-ribosylamino)pyrimidin-4(3H)-one 5'-phosphate + formate + H(+)
- RibD1, Diaminohydroxyphosphoribosylaminopyrimidine deaminase (COG0117; EC 3.5.4.26): C1X05_06945 (AUS08598.1, 363 aa)
  2,5-diamino-6-hydroxy-4-(5-phosphoribosylamino)-pyrimidine + H2O + H(+) = 5-amino-6-(5-phospho-D-ribosylamino)uracil + NH4(+)
- RibD2, 5-amino-6-(5-phosphoribosylamino)uracil reductase (COG1985; EC 1.1.1.193): C1X05_06945 (AUS08598.1, 363 aa)
  5-amino-6-(5-phospho-D-ribitylamino)uracil + NADP(+) = 5-amino-6-(5-phospho-D-ribosylamino)uracil + NADPH + H(+)
- RibB, 3,4-dihydroxy-2-butanone 4-phosphate synthase (COG0108; EC 4.1.99.12): C1X05_06955 (AUS08600.1, 397 aa)
  D-ribulose 5-phosphate = (2S)-2-hydroxy-3-oxobutyl phosphate + formate + H(+)
- RibE, 6,7-dimethyl-8-ribityllumazine synthase (COG0054; EC 2.5.1.78): C1X05_06960 (AUS08601.1, 156 aa)
  (2S)-2-hydroxy-3-oxobutyl phosphate + 5-amino-6-(D-ribitylamino)uracil = 6,7-dimethyl-8-(1-D-ribityl)lumazine + phosphate + 2 H2O + H(+)
- RibC, Riboflavin synthase (COG0307; EC 2.5.1.9): C1X05_06950 (AUS08599.1, 217 aa)
  2 6,7-dimethyl-8-(1-D-ribityl)lumazine + H(+) = 5-amino-6-(D-ribitylamino)uracil + riboflavin
- RibF1, FAD synthase (COG0196; EC 2.7.7.2): C1X05_09855 (AUS09126.1, 313 aa)
  FMN + ATP + H(+) = FAD + diphosphate
Not found in this genome: gch3 (COG2429), RibCA (COG1731), RifK (COG1339), RibL (COG0615)
